UDP-N-acetyl-alpha-D-glucosamine biosynthesis in Protomyces lactucae-debilis

Class: Nucleotide-sugar biosynthesis. Proteins placed by automatic annotation (unreviewed entries).

Sub-pathway: N-acetyl-alpha-D-glucosamine 1-phosphate from alpha-D-glucosamine 6-phosphate (route I)
Step 1 of 2: glucosamine-phosphate N-acetyltransferase (EC 2.3.1.4). Genes: BCR37DRAFT_351914 (A0A1Y2EY71), BCR37DRAFT_394531 (A0A1Y2F3V3), BCR37DRAFT_390555 (A0A1Y2FS88)
  D-glucosamine 6-phosphate + acetyl-CoA = N-acetyl-D-glucosamine 6-phosphate + CoA + H(+) [RHEA:10292]
Step 2 of 2: phosphoacetylglucosamine mutase (EC 5.4.2.3). Genes: BCR37DRAFT_276333 (A0A1Y2FIF4)
  N-acetyl-alpha-D-glucosamine 1-phosphate = N-acetyl-D-glucosamine 6-phosphate [RHEA:23804]

Sub-pathway: alpha-D-glucosamine 6-phosphate from D-fructose 6-phosphate
Step 1 of 1: glutamine--fructose-6-phosphate transaminase (isomerizing) (EC 2.6.1.16). Genes: BCR37DRAFT_403999 (A0A1Y2FU78)
  D-fructose 6-phosphate + L-glutamine = D-glucosamine 6-phosphate + L-glutamate [RHEA:13237]
